# Relaxin signaling pathway - Echinops telfairi (small Madagascar hedgehog)
KEGG pathway etf04926
Organism: Echinops telfairi (small Madagascar hedgehog) (Eukaryotes > Animals > Mammals > other Eutheria)
Genes are placed on KEGG's reference pathway by orthology. The organism may not use every step.
Class: Organismal Systems > Endocrine system

Human relaxin-2 ("relaxin"), originally identified as a peptidic hormone of pregnancy, is now known to exert a range of pleiotropic effects including vasodilatory, anti-fibrotic and angiogenic effects in both males and females. It belongs to the so-called relaxin peptide family which includes the insulin-like peptides INSL3 and INSL5, and relaxin-3 (H3) as well as relaxin. INSL3 has clearly defined specialist roles in male and female reproduction, relaxin-3 is primarily a neuropeptide involved in stress and metabolic control, and INSL5 is widely distributed particularly in the gastrointestinal tract. These members of relaxin peptide family exert such effects binding to different kinds of receptors, classified as relaxin family peptide (RXFP) receptors: RXFP1, RXFP2, RXFP3, and RXFP4. These G protein-coupled receptors predominantly bind relaxin, INSL3, relaxin-3, and INSL-5, respectively. RXFP1 activates a wide spectrum of signaling pathways to generate second messengers that include cAMP and nitric oxide, whereas RXFP2 activates a subset of these pathways. Both RXFP3 and RXFP4 inhibit cAMP production, and RXFP3 activate MAP kinases.

Interactions and regulation (reference wiring, genes placed by orthology)
RXFP1 binds GNAO1, 101650626 [GNAS]/101654894 [GNAS] and GNAI2/GNAI3/GNAI1.
GNAO1 inhibits ADCY5.
GNAO1 binds GNB1 group (GNB1, GNB2, GNB3, GNB4, GNB5, GNG2, GNG3, GNG4, GNG7, GNG8, GNG10, GNG11, GNG14, GNG12, GNG13, GNGT1, GNGT2, 101659312 [GNG5], 101661086 [GNG5], 115868780 [GNG5], 115869401 [GNG5], 115869664 [GNG5], 115869972 [GNG5], 115871023 [GNG5], 115872076 [GNG5], 115873712 [GNG5], 115868657 [GNG8], 115872073 [GNG12]).
ADCY5 activates 3',5'-Cyclic AMP.
3',5'-Cyclic AMP activates PRKACA/PRKACB.
PRKACA/PRKACB activates CREB1 group (CREB1, ATF2, ATF4, CREB3L1, CREB3, CREB3L2, CREB3L4, CREB3L3, CREB5, ATF6B) and NFKBIA by phosphorylation.
CREB1 group induces expression of VEGFA group (VEGFA, VEGFB, VEGFC, VEGFD).
NFKBIA dissociates from NFKB1/RELA.
NFKB1/RELA induces expression of VEGFA group, NOS2 and MMP2/MMP9.
GNB1 group activates PIK3CD group (PIK3CD, PIK3CA, PIK3CB, PIK3R1, PIK3R2, 101657368 [PIK3R1_2_3]).
PIK3CD group activates Phosphatidylinositol-3,4,5-trisphosphate.
PIK3CD group indirectly activates RAF1.
Phosphatidylinositol-3,4,5-trisphosphate activates AKT2/AKT1/AKT3 and PRKCZ.
PRKCZ indirectly activates ADCY5.
AKT2/AKT1/AKT3 activates NOS3 by phosphorylation.
NOS3 activates Nitric oxide.
Nitric oxide indirectly induces expression of 101656920 [MMP1]/101657534 [MMP1], MMP9, MMP2 and MMP13/101654942 [MMP13].
Nitric oxide inhibits SMAD2.
SMAD2 induces expression of ACTA2 and COL1A1 group (COL1A1, COL1A2, COL3A1, COL4A1, COL4A2, COL4A4, COL4A3, COL4A6, COL4A5).
RAF1 activates MAP2K1/MAP2K2 by phosphorylation.
MAP2K1/MAP2K2 activates MAPK3/MAPK1 by phosphorylation.
MAPK3/MAPK1 indirectly induces expression of VEGFA group, MMP2/MMP9 and NOS1.
101650626 [GNAS]/101654894 [GNAS] activates ADCY5.
101650626 [GNAS]/101654894 [GNAS] binds GNB1 group.
GNAI2/GNAI3/GNAI1 binds GNB1 group.
MMP2 activates EDN1.
EDN1 activates EDNRB.
EDNRB binds GNAO1 and GNAI2/GNAI3/GNAI1.
MMP9 activates EDN1.
NOS1 activates Nitric oxide.
NOS2 activates Nitric oxide.
TGFB1 activates the complex of TGFBR1 + TGFBR2.
The complex of TGFBR1 + TGFBR2 activates SMAD2.
GNAO1 inhibits ADCY1 group (ADCY1, ADCY2, ADCY3, ADCY4, ADCY5, ADCY6, ADCY7, ADCY8, ADCY9).
ADCY1 group activates 3',5'-Cyclic AMP.
101650626 [GNAS]/101654894 [GNAS] activates ADCY1 group.
RLN3 activates RXFP3.
RXFP3 binds GNAO1, GNAI2/GNAI3/GNAI1 and ARRB1/ARRB2.
RXFP3 indirectly activates EGFR.
GNB1 group activates PLCB1 group (PLCB1, PLCB3, PLCB4, 101650582 [PLCB]).
PLCB1 group indirectly activates PRKCA.
PRKCA indirectly activates NFKBIA.
PRKCA activates MAP2K4/MAP2K7 and HRAS group (HRAS, KRAS, NRAS, 101649328 [NRAS]).
HRAS group activates RAF1.
MAPK3/MAPK1 activates JUN/FOS.
MAP2K4/MAP2K7 activates MAPK11 group (MAPK11, MAPK12, MAPK14, MAPK13) and MAPK8/MAPK9/MAPK10 by phosphorylation.
MAPK8/MAPK9/MAPK10 activates JUN/FOS by phosphorylation.
MAPK11 group activates JUN/FOS by phosphorylation.
PIK3CD group activates SRC.
SRC activates SHC1 group (SHC1, SHC2, SHC3, SHC4).
SHC1 group activates SOS2/SOS1.
SOS2/SOS1 activates HRAS group.
GNAI2/GNAI3/GNAI1 inhibits ADCY1 group.
EGFR activates GRB2.
GRB2 activates SHC1 group.
INSL5 activates RXFP4.
RXFP4 binds GNAO1, GNAI2/GNAI3/GNAI1 and GNA15.
GNA15 activates PLCB1 group.
PLCB1 group activates D-myo-Inositol 1,4,5-trisphosphate and Diacylglycerol.

Genes
PIK3CD (101640675): phosphatidylinositol 4,5-bisphosphate 3-kinase catalytic subunit delta isoform [K00922; EC 2.7.1.153]
PIK3CA (101641853): phosphatidylinositol 4,5-bisphosphate 3-kinase catalytic subunit alpha isoform [K00922; EC 2.7.1.153]
PIK3CB (101654217): phosphatidylinositol 4,5-bisphosphate 3-kinase catalytic subunit beta isoform [K00922; EC 2.7.1.153]
101656920: interstitial collagenase [K01388; EC 3.4.24.7]
101657534: interstitial collagenase-like [K01388; EC 3.4.24.7]
MMP2 (101655753): 72 kDa type IV collagenase [K01398; EC 3.4.24.24]
MMP9 (101662935): matrix metalloproteinase-9 [K01403; EC 3.4.24.35]
NFKB1 (101662652): nuclear factor NF-kappa-B p105 subunit isoform X1 [K02580]
PIK3R1 (101655654): phosphatidylinositol 3-kinase regulatory subunit alpha isoform X1 [K02649]
101657368: phosphoinositide-3-kinase regulatory subunit alpha/beta/delta [K02649]
PIK3R2 (101659995): phosphatidylinositol 3-kinase regulatory subunit beta [K02649]
PRKCA (101638289): protein kinase C alpha type [K02677; EC 2.7.11.13]
HRAS (101663997): GTPase HRas isoform X1 [K02833]
SOS2 (101646109): son of sevenless homolog 2 [K03099]
SOS1 (101649001): son of sevenless homolog 1 isoform X1 [K03099]
EDNRB (101650653): endothelin receptor type B [K04198]
RXFP1 (101643830): relaxin family peptide receptor 1 [K04306]
PRKACA (101645802): cAMP-dependent protein kinase catalytic subunit alpha isoform X2 [K04345; EC 2.7.11.11]
PRKACB (101649991): cAMP-dependent protein kinase catalytic subunit beta isoform X1 [K04345; EC 2.7.11.11]
GNG14 (115869515): putative guanine nucleotide-binding protein G(I)/G(S)/G(O) subunit gamma-14 [K04347]
GNG12 (115870155): guanine nucleotide-binding protein G(I)/G(S)/G(O) subunit gamma-12 [K04347]
115872073: putative guanine nucleotide-binding protein G(I)/G(S)/G(O) subunit gamma-14 [K04347]
EGFR (101652848): epidermal growth factor receptor [K04361; EC 2.7.10.1]
GRB2 (101660259): growth factor receptor-bound protein 2 isoform X1 [K04364]
RAF1 (101656360): RAF proto-oncogene serine/threonine-protein kinase isoform X3 [K04366; EC 2.7.11.1]
MAP2K1 (101650474): dual specificity mitogen-activated protein kinase kinase 1 [K04368; EC 2.7.12.2]
MAP2K2 (101643986): dual specificity mitogen-activated protein kinase kinase 2 [K04369; EC 2.7.12.2]
MAPK3 (101648971): mitogen-activated protein kinase 3 [K04371; EC 2.7.11.24]
MAPK1 (101661786): mitogen-activated protein kinase 1 [K04371; EC 2.7.11.24]
ATF4 (101650311): cyclic AMP-dependent transcription factor ATF-4 [K04374]
FOS (101656124): proto-oncogene c-Fos [K04379]
TGFBR2 (101660774): TGF-beta receptor type-2 [K04388; EC 2.7.11.30]
MAP2K4 (101647011): dual specificity mitogen-activated protein kinase kinase 4 isoform X1 [K04430; EC 2.7.12.2]
MAP2K7 (101663385): dual specificity mitogen-activated protein kinase kinase 7 isoform X1 [K04431; EC 2.7.12.2]
ARRB1 (101640070): beta-arrestin-1 isoform X3 [K04439]
ARRB2 (101650408): beta-arrestin-2 [K04439]
MAPK8 (101645489): mitogen-activated protein kinase 8 isoform X1 [K04440; EC 2.7.11.24]
MAPK9 (101653598): mitogen-activated protein kinase 9 isoform X1 [K04440; EC 2.7.11.24]
MAPK10 (101654493): mitogen-activated protein kinase 10 isoform X1 [K04440; EC 2.7.11.24]
MAPK11 (101653430): mitogen-activated protein kinase 11 [K04441; EC 2.7.11.24]
MAPK12 (101653940): mitogen-activated protein kinase 12 isoform X1 [K04441; EC 2.7.11.24]
MAPK14 (101656204): mitogen-activated protein kinase 14 isoform X1 [K04441; EC 2.7.11.24]
MAPK13 (101657745): mitogen-activated protein kinase 13 [K04441; EC 2.7.11.24]
JUN (101656959): transcription factor AP-1 [K04448]
ATF2 (101656771): cyclic AMP-dependent transcription factor ATF-2 isoform X1 [K04450]
AKT2 (101643102): RAC-beta serine/threonine-protein kinase [K04456; EC 2.7.11.1]
AKT1 (101649881): RAC-alpha serine/threonine-protein kinase [K04456; EC 2.7.11.1]
AKT3 (101655315): RAC-gamma serine/threonine-protein kinase isoform X1 [K04456; EC 2.7.11.1]
SMAD2 (101642964): mothers against decapentaplegic homolog 2 isoform X1 [K04500]
GNAO1 (101660148): guanine nucleotide-binding protein G(o) subunit alpha isoform X1 [K04534]
GNB1 (101650965): guanine nucleotide-binding protein G(I)/G(S)/G(T) subunit beta-1 [K04536]
GNB2 (101648866): guanine nucleotide-binding protein G(I)/G(S)/G(T) subunit beta-2 [K04537]
GNB4 (101642783): guanine nucleotide-binding protein subunit beta-4 [K04538]
GNB5 (101663735): guanine nucleotide-binding protein subunit beta-5 [K04539]
GNG3 (115871448): guanine nucleotide-binding protein G(I)/G(S)/G(O) subunit gamma-3 [K04540]
GNG4 (101643112): guanine nucleotide-binding protein G(I)/G(S)/G(O) subunit gamma-4 [K04541]
101659312: guanine nucleotide-binding protein G(I)/G(S)/G(O) subunit gamma-5-like [K04542]
101661086: guanine nucleotide-binding protein G(I)/G(S)/G(O) subunit gamma-5 [K04542]
115868780: guanine nucleotide-binding protein G(I)/G(S)/G(O) subunit gamma-5-like [K04542]
115869401: guanine nucleotide-binding protein G(I)/G(S)/G(O) subunit gamma-5-like [K04542]
115869664: guanine nucleotide-binding protein G(I)/G(S)/G(O) subunit gamma-5-like [K04542]
115869972: guanine nucleotide-binding protein G(I)/G(S)/G(O) subunit gamma-5 [K04542]
115871023: guanine nucleotide-binding protein G(I)/G(S)/G(O) subunit gamma-5-like [K04542]
115872076: guanine nucleotide-binding protein G(I)/G(S)/G(O) subunit gamma-5-like [K04542]
115873712: guanine nucleotide-binding protein G(I)/G(S)/G(O) subunit gamma-5-like [K04542]
GNG7 (115873058): guanine nucleotide-binding protein G(I)/G(S)/G(O) subunit gamma-7 [K04543]
115868657: guanine nucleotide-binding protein G(I)/G(S)/G(O) subunit gamma-8-like [K04544]
GNG8 (115870368): guanine nucleotide-binding protein G(I)/G(S)/G(O) subunit gamma-8 [K04544]
GNG10 (115871976): guanine nucleotide-binding protein G(I)/G(S)/G(O) subunit gamma-10 [K04545]
GNG11 (101646564): guanine nucleotide-binding protein G(I)/G(S)/G(O) subunit gamma-11 [K04546]
GNG13 (101653350): guanine nucleotide-binding protein G(I)/G(S)/G(O) subunit gamma-13 [K04547]
GNGT1 (101646247): guanine nucleotide-binding protein G(T) subunit gamma-T1 [K04548]
GNGT2 (115872861): guanine nucleotide-binding protein G(I)/G(S)/G(O) subunit gamma-T2 [K04549]
GNAI2 (101641371): guanine nucleotide-binding protein G(i) subunit alpha-2 isoform X1 [K04630]
GNAI3 (101643144): guanine nucleotide-binding protein G(i) subunit alpha-3 [K04630]
GNAI1 (101658651): guanine nucleotide-binding protein G(i) subunit alpha-1 [K04630]
101650626: neuroendocrine secretory protein 55 [K04632]
101654894: guanine nucleotide-binding protein G(s) subunit alpha [K04632]
GNA15 (101660937): guanine nucleotide-binding protein subunit alpha-15 [K04637]
TGFBR1 (101652427): TGF-beta receptor type-1 [K04674; EC 2.7.11.30]
NFKBIA (101656238): NF-kappa-B inhibitor alpha [K04734]
RELA (101663870): transcription factor p65 [K04735]
VEGFA (101655464): vascular endothelial growth factor A [K05448]
VEGFC (101649959): vascular endothelial growth factor C [K05449]
VEGFD (101664676): vascular endothelial growth factor D isoform X1 [K05449]
SRC (101640115): proto-oncogene tyrosine-protein kinase Src isoform X1 [K05704; EC 2.7.10.2]
PLCB1 (101647679): 1-phosphatidylinositol 4,5-bisphosphate phosphodiesterase beta-1 [K05858; EC 3.1.4.11]
101650582: 1-phosphatidylinositol 4,5-bisphosphate phosphodiesterase beta-2 [K05858; EC 3.1.4.11]
PLCB3 (101651304): 1-phosphatidylinositol 4,5-bisphosphate phosphodiesterase beta-3 isoform X1 [K05858; EC 3.1.4.11]
PLCB4 (101656854): 1-phosphatidylinositol 4,5-bisphosphate phosphodiesterase beta-4 isoform X3 [K05858; EC 3.1.4.11]
CREB1 (101646557): cyclic AMP-responsive element-binding protein 1 isoform X1 [K05870]
COL1A1 (101647433): collagen alpha-1(I) chain isoform X1 [K06236]
COL1A2 (101647520): collagen alpha-2(I) chain [K06236]
COL4A1 (101640794): collagen alpha-1(IV) chain [K06237]
COL4A2 (101641415): collagen alpha-2(IV) chain [K06237]
COL4A4 (101643909): collagen alpha-4(IV) chain [K06237]
COL4A3 (101644236): collagen alpha-3(IV) chain [K06237]
COL4A6 (101652633): collagen alpha-6(IV) chain isoform X1 [K06237]
COL4A5 (101653376): collagen alpha-5(IV) chain isoform X3 [K06237]
SHC1 (101638643): SHC-transforming protein 1 [K06279]
GNB3 (101664254): guanine nucleotide-binding protein G(I)/G(S)/G(T) subunit beta-3 [K07825]
GNG2 (115868702): guanine nucleotide-binding protein G(I)/G(S)/G(O) subunit gamma-2 [K07826]
KRAS (101639926): GTPase KRas isoform X3 [K07827]
101649328: GTPase NRas-like [K07828]
NRAS (101653520): GTPase NRas [K07828]
101654942: matrix metalloproteinase-13 (collagenase 3) [K07994; EC 3.4.24.-]
MMP13 (101655679): matrix metalloproteinase-13 (collagenase 3) [K07994; EC 3.4.24.-]
ADCY1 (101661014): adenylate cyclase type 1 [K08041; EC 4.6.1.1]
ADCY2 (101645045): adenylate cyclase type 2 [K08042; EC 4.6.1.1]
ADCY3 (101646509): adenylate cyclase type 3 [K08043; EC 4.6.1.1]
ADCY4 (101644952): adenylate cyclase type 4 isoform X1 [K08044; EC 4.6.1.1]
ADCY5 (101646822): adenylate cyclase type 5 [K08045; EC 4.6.1.1]
ADCY6 (101650470): adenylate cyclase type 6 isoform X1 [K08046; EC 4.6.1.1]
ADCY7 (101640587): LOW QUALITY PROTEIN: adenylate cyclase type 7 [K08047; EC 4.6.1.1]
ADCY8 (101652236): adenylate cyclase type 8 isoform X1 [K08048; EC 4.6.1.1]
ADCY9 (101662031): adenylate cyclase type 9 [K08049; EC 4.6.1.1]
RXFP3 (101639801): relaxin family peptide receptor 3 [K08397]
RXFP4 (101642414): relaxin family peptide receptor 4 [K08398]
CREB5 (101648034): cyclic AMP-responsive element-binding protein 5 isoform X2 [K09047]
CREB3L1 (101639977): cyclic AMP-responsive element-binding protein 3-like protein 1 [K09048]
CREB3 (101648900): cyclic AMP-responsive element-binding protein 3 isoform X1 [K09048]
CREB3L2 (101653565): cyclic AMP-responsive element-binding protein 3-like protein 2 [K09048]
CREB3L4 (101654039): cyclic AMP-responsive element-binding protein 3-like protein 4 isoform X3 [K09048]
CREB3L3 (101654666): cyclic AMP-responsive element-binding protein 3-like protein 3 isoform X2 [K09048]
ATF6B (101662802): cyclic AMP-dependent transcription factor ATF-6 beta isoform X2 [K09049]
ACTA2 (101638987): actin, aortic smooth muscle [K12313]
NOS1 (101649945): nitric oxide synthase, brain [K13240; EC 1.14.13.39]
NOS2 (101657111): nitric oxide synthase, inducible [K13241; EC 1.14.13.39]
NOS3 (101644765): nitric oxide synthase, endothelial [K13242; EC 1.14.13.39]
TGFB1 (101650988): transforming growth factor beta-1 proprotein [K13375]
EDN1 (101649218): endothelin-1 [K16366]
VEGFB (101650383): vascular endothelial growth factor B [K16858]
SHC2 (101644867): SHC-transforming protein 2 [K17447]
SHC3 (101644193): SHC-transforming protein 3 [K17448]
SHC4 (101654517): SHC-transforming protein 4 isoform X1 [K17449]
PRKCZ (101661315): protein kinase C zeta type [K18952; EC 2.7.11.13]
COL3A1 (101645714): collagen alpha-1(III) chain isoform X1 [K19720]
RLN3 (101646640): relaxin 3 [K22000]
INSL5 (101661687): insulin-like 5 [K22001]
